A KEGG organism pathway
Organism: Neisseria gonorrhoeae NCCP11945 (Prokaryotes > Bacteria > Betaproteobacteria > Neisseria)
Projected from a reference pathway through KEGG orthologs, so not all of it need apply to this organism.

[Genes]
- NGK_1385: putative peptidyl-prolyl cis-trans isomerase A [K03767; EC 5.2.1.8]

This pathway is Viral life cycle - HIV-1 - Neisseria gonorrhoeae NCCP11945.
KEGG pathway ngk03250
Class: Genetic Information Processing > Information processing in viruses
